# Protein translocation > nucleus > nuclear pore complex (NPC) > central subcomplex > nucleoporin (NUP54)

Organism: Spirodela polyrhiza
Source: MapMan bin assignment (MapMan store resource 545)

Genes assigned to this bin (1):
- spipo9g0062500

Identifier: 23.5.1.6.4
Parent bin: Protein translocation > nucleus > nuclear pore complex (NPC) > central subcomplex
